# Glycine, serine and threonine metabolism - Aerococcus sanguinicola
KEGG pathway asan00260
Organism: Aerococcus sanguinicola (Prokaryotes > Bacteria > Bacilli > Aerococcus)
Genes are placed on KEGG's reference pathway by orthology. The organism may not use every step.
Class: Metabolism > Amino acid metabolism

Threonine biosynthesis, aspartate => homoserine => threonine (module M00018, complete in this genome)
1) L-Aspartate => 4-Phospho-L-aspartate. ATP + L-Aspartate <=> ADP + 4-Phospho-L-aspartate (R00480, EC 2.7.2.4). Catalysed by aspartate kinase: AWM72_00360.
2) 4-Phospho-L-aspartate => L-Aspartate 4-semialdehyde. L-Aspartate 4-semialdehyde + Orthophosphate + NADP+ <=> 4-Phospho-L-aspartate + NADPH + H+ (R02291, EC 1.2.1.11). Catalysed by aspartate-semialdehyde dehydrogenase: AWM72_01890.
3) L-Aspartate 4-semialdehyde <=> L-Homoserine. L-Homoserine + NAD+ <=> L-Aspartate 4-semialdehyde + NADH + H+ (R01773, EC 1.1.1.3). Catalysed by homoserine dehydrogenase: AWM72_07385. Alternatively: L-Homoserine + NADP+ <=> L-Aspartate 4-semialdehyde + NADPH + H+ (R01775, EC 1.1.1.3). Catalysed by homoserine dehydrogenase: AWM72_07385.
4) L-Homoserine => O-Phospho-L-homoserine. ATP + L-Homoserine <=> ADP + O-Phospho-L-homoserine (R01771, EC 2.7.1.39). Catalysed by homoserine kinase: AWM72_07390.
5) O-Phospho-L-homoserine => L-Threonine. O-Phospho-L-homoserine + H2O <=> L-Threonine + Orthophosphate (R01466, EC 4.2.3.1). Catalysed by threonine synthase: AWM72_02180.

Glycine cleavage system (module M00621, complete in this genome)
1) Glycine + Lipoylprotein <=> [Protein]-S8-aminomethyldihydrolipoyllysine + CO2 (R03425, EC 1.4.4.2). Catalysed by glycine cleavage system P protein (glycine dehydrogenase) subunit 1: AWM72_02840; glycine cleavage system P protein (glycine dehydrogenase) subunit 2: AWM72_02845.
2) [Protein]-S8-aminomethyldihydrolipoyllysine + Tetrahydrofolate <=> Dihydrolipoylprotein + 5,10-Methylenetetrahydrofolate + Ammonia (R04125, EC 2.1.2.10). Catalysed by glycine cleavage system T protein (aminomethyltransferase): AWM72_02830.
3) Dihydrolipoylprotein => Lipoylprotein. Dihydrolipoylprotein + NAD+ <=> Lipoylprotein + NADH + H+ (R03815, EC 1.8.1.4). Catalysed by dihydrolipoyl dehydrogenase: AWM72_02105.
4) From the substrate of step 2: Glycine + Tetrahydrofolate => Ammonia + 5,10-Methylenetetrahydrofolate. Glycine + Tetrahydrofolate + NAD+ <=> 5,10-Methylenetetrahydrofolate + Ammonia + CO2 + NADH + H+ (R01221, EC 1.4.1.27). Catalysed by glycine cleavage system P protein (glycine dehydrogenase) subunit 1: AWM72_02840; glycine cleavage system P protein (glycine dehydrogenase) subunit 2: AWM72_02845; dihydrolipoyl dehydrogenase: AWM72_02105; glycine cleavage system T protein (aminomethyltransferase): AWM72_02830; glycine cleavage system H protein: AWM72_02835.

Further reactions
Glycine <=> L-Serine. 5,10-Methylenetetrahydrofolate + Glycine + H2O <=> Tetrahydrofolate + L-Serine (R00945, EC 2.1.2.1). Catalysed by glycine hydroxymethyltransferase: glyA (AWM72_04010).
L-Serine => Pyruvate. L-Serine <=> Pyruvate + Ammonia (R00220, EC 4.3.1.17, 4.3.1.19). Catalysed by L-serine dehydratase: AWM72_06495; threonine dehydratase: AWM72_02150.
L-Threonine => 2-Oxobutanoate. L-Threonine <=> 2-Oxobutanoate + Ammonia (R00996, EC 4.3.1.19). Catalysed by threonine dehydratase: AWM72_02150.
L-Serine => L-Tryptophan. L-Serine + Indoleglycerol phosphate <=> L-Tryptophan + D-Glyceraldehyde 3-phosphate + H2O (R02722, EC 4.2.1.20). Catalysed by tryptophan synthase alpha chain: AWM72_04800; tryptophan synthase beta chain: AWM72_04805.
D-Glycerate => 2-Phospho-D-glycerate. D-Glycerate + ATP <=> 2-Phospho-D-glycerate + ADP (R08572, EC 2.7.1.165). Catalysed by glycerate 2-kinase: AWM72_05035.
2-Phospho-D-glycerate <=> 3-Phospho-D-glycerate (R01518, EC 5.4.2.11). Catalysed by 2,3-bisphosphoglycerate-dependent phosphoglycerate mutase: gpmA (AWM72_03225), gpmA (AWM72_07820).

Modules complete in this genome
Threonine biosynthesis, aspartate => homoserine => threonine (M00018)
Glycine cleavage system (M00621)
